NAD(+) biosynthesis in Krasilnikovia cinnamomea

Class: Cofactor biosynthesis. Proteins placed by automatic annotation (unreviewed entries).

Sub-pathway: iminoaspartate from L-aspartate (oxidase route)
Step 1 of 1: L-aspartate oxidase (EC 1.4.3.16). Genes: EV385_2388 (A0A4Q7ZJW6)
  L-aspartate + O2 = iminosuccinate + H2O2 [RHEA:25876]

Sub-pathway: nicotinate D-ribonucleotide from nicotinate
Step 1 of 1: nicotinate phosphoribosyltransferase (EC 6.3.4.21). Genes: EV385_4133 (A0A4Q7ZPE7)
  5-phospho-alpha-D-ribose 1-diphosphate + nicotinate + ATP + H2O = nicotinate beta-D-ribonucleotide + ADP + phosphate + diphosphate [RHEA:36163]

Sub-pathway: quinolinate from L-kynurenine
Step 2 of 3: kynureninase (EC 3.7.1.3). Genes: kynU (EV385_0981, A0A4Q7ZGQ9)
  3-hydroxy-L-kynurenine + H2O = 3-hydroxyanthranilate + L-alanine + H(+) [RHEA:25143]
  L-kynurenine + H2O = anthranilate + L-alanine + H(+) [RHEA:16813]

Sub-pathway: quinolinate from iminoaspartate
Step 1 of 1: quinolinate synthase (EC 2.5.1.72). Genes: nadA (EV385_4741, A0A4Q7ZP69)
  iminosuccinate + dihydroxyacetone phosphate = quinolinate + phosphate + 2 H2O + H(+) [RHEA:25888]

Sub-pathway: nicotinate D-ribonucleotide from quinolinate
Step 1 of 1: nicotinate-nucleotide diphosphorylase (carboxylating) (EC 2.4.2.19). Genes: EV385_2387 (A0A4Q7ZIE0)
  nicotinate beta-D-ribonucleotide + CO2 + diphosphate = quinolinate + 5-phospho-alpha-D-ribose 1-diphosphate + 2 H(+) [RHEA:12733]

Sub-pathway: deamido-NAD(+) from nicotinate D-ribonucleotide
Step 1 of 1: nicotinate-nucleotide adenylyltransferase (EC 2.7.7.18). Genes: nadD (EV385_4453, A0A4Q7ZQD8)
  nicotinate beta-D-ribonucleotide + ATP + H(+) = deamido-NAD(+) + diphosphate [RHEA:22860]

Sub-pathway: NAD(+) from deamido-NAD(+) (L-Gln route)
Step 1 of 1: NAD(+) synthase (glutamine-hydrolyzing) (EC 6.3.5.1). Genes: nadE (EV385_4695, A0A4Q7ZQ10)
  deamido-NAD(+) + L-glutamine + ATP + H2O = L-glutamate + AMP + diphosphate + NAD(+) + H(+) [RHEA:24384]

Sub-pathway: NAD(+) from deamido-NAD(+) (ammonia route)
Step 1 of 1: NAD(+) synthase (EC 6.3.1.5). Genes: nadE (EV385_4806, A0A4Q7ZPD3)
  deamido-NAD(+) + NH4(+) + ATP = AMP + diphosphate + NAD(+) + H(+) [RHEA:21188]
